Clusters of the STRING functional association network
Organism: Thermococcus piezophilus
Each line gives the genes, then the name.

ANF22063.1, ANF22064.1, ANF22065.1, ANF22066.1, ANF22067.1 -> Mixed, incl. DNA helicase activity, and Helix_turn_helix, Arsenical Resistance Operon Repressor
ANF22742.1, ANF22743.1, ANF22746.1, ANF22747.1, ANF22748.1 -> Mixed, incl. OB-fold nucleic acid binding domain, and Domain of unknown function DUF835
ANF23169.1, ANF23170.1, ANF23171.1, ANF23173.1, ANF23174.1 -> Uncharacterized
ANF22069.1, ANF22070.1, ANF22071.1, ANF22072.1, ANF22073.1 -> Regulation of transcription, DNA-templated, and Coiled coil
ANF21882.1, tfb, tfb-2, tbp, tfe, ANF22703.1, rpoD, rpoN, rpoK, rpoA2, ANF22996.1, ANF22997.1, rpoH, rpoL, ANF23612.1, ANF23121.1, rpoP, A7C91_RS10295 -> Transcription, DNA-templated
ANF22703.1, rpoD, rpoN, rpoK, rpoA2, ANF22996.1, ANF22997.1, rpoH, rpoL, rpoP, A7C91_RS10295 -> RNA polymerase
rpoD, rpoN, ANF22997.1, rpoP, A7C91_RS10295 -> RNA polymerase
ANF21882.1, tfb, tfb-2, tbp, tfe, ANF23612.1 -> Basal transcription factors
ANF21777.1, ANF21834.1, tyrS, ANF21871.1, serS, ANF22096.1, ileS, ANF22312.1, alaS, hisS, trpS, A7C91_RS06215, leuS, pyrG, thrS, pheT, pheS, argS, metG, cysS, glyS, ychF, valS -> tRNA aminoacylation
tyrS, serS, ileS, hisS, trpS, leuS, pyrG, thrS, pheT, pheS, argS, metG, glyS, ychF, valS -> Aminoacyl-tRNA synthetase
tyrS, serS, ileS, trpS, leuS, pheT, pheS, metG, glyS, valS -> Aminoacyl-tRNA synthetase
ileS, leuS, metG, glyS, valS -> Anticodon-binding domain of tRNA ligase
ANF21828.1, ANF23566.1, ANF21934.1, ANF21936.1, ANF21937.1 -> Mixed, incl. Cell death, and RNA capping
rnp4, rnp2, A7C91_RS06070, ANF22785.1, ANF22895.1, rnp3 -> Ribonuclease P complex, and RNA binding
ANF21929.1, ANF21950.1, ANF22125.1, pan, psmB, ANF22663.1, psmA, ANF22869.1, psmB-2, ANF22985.1, glpK, ANF23175.1 -> Mixed, incl. Proteasome, and Chromatin remodeling
pan, psmB, psmA, psmB-2, glpK, ANF23175.1 -> Proteasome, and Protein acylation
ANF22038.1, dphB, ANF22722.1, pth, truD, ANF23072.1, ANF23073.1, truA, pus10, trm1, ANF23371.1, ANF23627.1, ANF23392.1, tiaS, trmY -> Mixed, incl. Peptidyl-histidine modification, and tRNA pseudouridine synthesis
pth, truD, truA, pus10, trm1, trmY -> tRNA pseudouridine synthesis, and Met-10+ like-protein
ANF22038.1, dphB, ANF22722.1, ANF23072.1, ANF23073.1, ANF23371.1 -> Peptidyl-histidine modification, and tRNA N1-guanine methylation
ANF22961.1, rnz, ANF22963.1, ANF22964.1, ANF22965.1 -> Mixed, incl. tRNA 3-end processing, and K Homology domain, type 2
ANF21813.1, nth, fen, A7C91_RS01065, ANF22095.1, rfcL, rfcS, endA, ANF22212.1, ANF22213.1, mre11, rad50, ANF22215.1, priL, priS, secD, secF, nucS, radA, ANF22410.1, ANF22412.1, polB, lig, ANF22744.1, ANF22754.1, ANF22799.1, ANF23003.1, topA, rnhB, pcn -> DNA replication, and DNA repair
nth, fen, ANF22095.1, rfcL, rfcS, priL, priS, secD, secF, nucS, radA, ANF22410.1, ANF22412.1, polB, ANF22744.1, ANF22754.1, ANF22799.1, topA, rnhB, pcn -> Mixed, incl. DNA replication, and Protein-transporting ATPase activity
nth, fen, ANF22095.1, rfcL, rfcS, priL, priS, ANF22412.1, polB, ANF22754.1, ANF22799.1, rnhB, pcn -> DNA replication, and Base-excision repair
priL, priS, ANF22412.1, polB, ANF22799.1, pcn -> DNA replication
endA, ANF22212.1, ANF22213.1, mre11, rad50, ANF22215.1 -> Mixed, incl. Double-strand break repair, and Protein acylation
lysS, ANF22338.1, ANF22372.1, ANF22373.1, cmk -> Mixed, incl. Protein secretion, and Ribokinase/fructokinase
ANF22417.1, A7C91_RS05115, rps27ae, ANF22701.1, spt4 -> Pantothenate and CoA biosynthesis, and RNA polymerase subunit RPABC4/transcription elongation factor Spt4
ANF21915.1, ANF21916.1, ANF21917.1, ANF21919.1, ANF21920.1, ANF21921.1, ANF23565.1 -> Mixed, incl. AAA domain, and Telomere recombination
ANF22101.1, ANF22102.1, ANF22103.1, ANF22104.1, ANF22105.1, ANF22106.1, ANF22107.1 -> Mixed, incl. TGS-like, and Phosphotransferase activity, for other substituted phosphate groups
ANF22043.1, ANF22044.1, ftsZ, ANF22046.1, ANF22047.1, ANF22048.1, ANF22049.1, ANF22050.1, ANF22051.1, kae1, ANF23396.1, ANF23397.1, ANF23398.1, ANF23399.1 -> Mixed, incl. EKC/KEOPS complex, and Cell division
ANF22043.1, ANF22044.1, ftsZ, ANF22046.1, ANF22048.1, ANF22049.1, ANF22050.1, ANF22051.1 -> Mixed, incl. AAA domain, and Calcium ion transport
ANF22047.1, kae1, ANF23396.1, ANF23397.1, ANF23398.1, ANF23399.1 -> EKC/KEOPS complex, and Thermosome, archaeal
ANF22313.1, ANF23583.1, atpD, atpB, atpA, atpF, atpC, atpE, ANF22320.1, ANF22321.1, ANF22322.1, ANF22323.1, ppa, ANF23085.1 -> Oxidative phosphorylation, and Potassium ion transmembrane transport
atpD, atpB, atpA, atpF, atpC, atpE, ANF22320.1, ANF22321.1 -> ATP synthesis, and Proton-transporting V-type ATPase, V0 domain
ANF23116.1, gatE, gatD, ANF23613.1, A7C91_RS09025, ANF23298.1, ANF23619.1, ANF23300.1 -> Mixed, incl. glutaminyl-tRNA synthase (glutamine-hydrolyzing) activity, and Rotamase
ANF21800.1, rlmD, mptE, ANF21955.1, queC, ANF22152.1, ANF22153.1, ANF22198.1, ANF23105.1, queE, ANF23276.1, ANF23310.1, ANF23311.1, ANF23312.1, tgtA -> Mixed, incl. Queuosine metabolic process, and Folate biosynthesis
ANF21800.1, queC, ANF22198.1, queE, ANF23276.1 -> Queuosine metabolic process
rlmD, ANF22152.1, ANF23310.1, ANF23311.1, ANF23312.1, tgtA -> Mixed, incl. DEAD/H associated, and Methyltransferase complex
purA, ANF21802.1, A7C91_RS00640, ANF21918.1, ANF21970.1, pyrD, pyrH, ANF22150.1, ANF22151.1, A7C91_RS02425, ANF22168.1, ANF22171.1, ANF22193.1, pyrB, pyrI, ANF22300.1, nadE, pyrK, mfnA, ppnK, ANF22439.1, ANF22448.1, pyrE, guaB, ANF22655.1, nadA, ANF22659.1, purF, purC, purM, purT, purE, purD, purS, purQ, purL, guaAB, guaAA, ANF22714.1, ANF22750.1, ANF22770.1, ANF22810.1, ANF22871.1, ANF22904.1, upp, A7C91_RS08445, ANF23252.1, surE, purC-2, cuyB, ANF23630.1, glmS, ANF23484.1, cobB -> Alanine, aspartate and glutamate metabolism, and Ribonucleoside monophosphate metabolic process
purA, ANF21802.1, A7C91_RS00640, ANF21918.1, pyrD, pyrH, ANF22150.1, ANF22151.1, A7C91_RS02425, ANF22168.1, ANF22193.1, pyrB, pyrI, ANF22300.1, pyrK, ANF22439.1, pyrE, guaB, purF, purC, purM, purT, purE, purD, purS, purQ, purL, guaAB, guaAA, ANF22750.1, ANF22810.1, ANF22871.1, upp, A7C91_RS08445, ANF23252.1, surE, purC-2, cuyB, ANF23630.1, glmS, ANF23484.1 -> Ribonucleoside monophosphate metabolic process, and Alanine, aspartate and glutamate metabolism
